Selenocysteinyl-tRNA(Sec) biosynthesis in Serilophus lunatus

Class: Aminoacyl-tRNA biosynthesis. Proteins placed by automatic annotation (unreviewed entries).

Sub-pathway: selenocysteinyl-tRNA(Sec) from L-seryl-tRNA(Sec) (archaeal/eukaryal route)
Step 2 of 2: O-phospho-L-seryl-tRNA(Sec):L-selenocysteinyl-tRNA synthase (EC 2.9.1.2). Genes: Sepsecs (SERLUN_R14309, A0A7L1DN74)
  O-phospho-L-seryl-tRNA(Sec) + selenophosphate + H2O = L-selenocysteinyl-tRNA(Sec) + 2 phosphate [RHEA:25041]
